Pathway: Selenocompound metabolism - Candidatus Gromoviella agglomerans
KEGG pathway gagg00450
Organism: Candidatus Gromoviella agglomerans (Prokaryotes > Bacteria > Alphaproteobacteria > Gromoviella)
Derived from the reference map by orthology, which does not show that the pathway is active here.
Class: Metabolism > Metabolism of other amino acids

## Reactions
L-Selenomethionine => Selenomethionyl-tRNA(Met). ATP + L-Selenomethionine + tRNA(Met) <=> AMP + Diphosphate + Selenomethionyl-tRNA(Met) (R04773, EC 6.1.1.10). Catalysed by methionyl-tRNA synthetase: Gromo_00061.
Selenite => Hydrogen selenide. Hydrogen selenide + 3 NADP+ + 3 H2O <=> Selenite + 3 NADPH + 5 H+ (R03596, EC 1.8.1.9). Catalysed by thioredoxin reductase (NADPH): Gromo_00140, Gromo_00331.
Methylselenic acid => Methaneselenol. 2 NADPH + 2 H+ + Methylselenic acid <=> 2 NADP+ + 2 H2O + Methaneselenol (R09372, EC 1.8.1.9). Catalysed by thioredoxin reductase (NADPH): Gromo_00140, Gromo_00331.
